Glycine biosynthesis in Methanosphaera cuniculi

Class: Amino-acid biosynthesis. Proteins placed by automatic annotation (unreviewed entries).

Sub-pathway: glycine from L-serine
Step 1 of 1. Genes: glyA (ASJ82_03070, A0A2A2HFW6)
  5,10-methylenetetrahydromethanopterin + glycine + H2O = 5,6,7,8-tetrahydromethanopterin + L-serine [RHEA:47104]
